KBase model GCF_000953015.1: Exchange and demand reactions
Organism: Candidatus Methylopumilus turicensis
49 reactions.

Boundary reactions, extracellular space, leaves the system: CELB; Gly-Gln; CO2; Gly-Tyr; Gly-Phe; ala-L-asp-L; Gly-Leu; Gly-Cys; ala-L-glu-L; Hg2+; gly-glu-L; met-L-ala-L; Ubiquinone-8; Ala-His; Gly-Met; Aminoethanol; Cys-Gly; H2S2O3; Ubiquinol-8; ala-L-Thr-L; Ala-Gln; Cd2+; gly-pro-L; L-alanylglycine; Ala-Leu; gly-asn-L; L-Glutamate; gly-asp-L; Pb.
Boundary reactions, extracellular space, both ways: Fe2+; Co2+; Mg; Mn2+; Cl-; Zn2+; fe3; D-Glucose; NH3; Na+; Phosphate; Ca2+; K+; O2; H+; H2O; Cu2+; Sulfate.
Boundary reactions, cytosol, leaves the system: S-Adenosyl-4-methylthio-2-oxobutanoate; Biomass.